Organism: Utricularia gibba
Source: MapMan bin assignment (PLAZA 5.0)

Genes assigned to this bin (7):
unitig_0.g1631, unitig_0.g184, unitig_0.g241, unitig_0.g242, unitig_26.g10122, unitig_746.g26545, unitig_747.g21712

MapMan bin: Lipid metabolism > fatty acid biosynthesis > fatty acid desaturation > delta-12/delta-15 fatty acid desaturase (FAD2/3/6-8)
Identifier: 5.1.7.3
Parent bin: Lipid metabolism > fatty acid biosynthesis > fatty acid desaturation
